Pathway: Caprolactam degradation - Streptomyces roseicoloratus
KEGG pathway sroc00930
Organism: Streptomyces roseicoloratus (Prokaryotes > Bacteria > Actinomycetota > Streptomyces)
The steps and any description are KEGG's general ones. This genome's genes are matched to them by orthology.
Class: Metabolism > Xenobiotics biodegradation and metabolism

Reactions:
* epsilon-Caprolactone => 6-Hydroxyhexanoic acid. epsilon-Caprolactone + H2O <=> 6-Hydroxyhexanoic acid (R03751, EC 3.1.1.17). Catalysed by gluconolactonase: RGF97_00230.
* 5-Carboxy-2-pentenoyl-CoA => (3S)-3-Hydroxyadipyl-CoA. 5-Carboxy-2-pentenoyl-CoA + H2O <=> (3S)-3-Hydroxyadipyl-CoA (R06942, EC 4.2.1.17). Catalysed by enoyl-CoA hydratase: RGF97_08985; 3-hydroxyacyl-CoA dehydrogenase / enoyl-CoA hydratase / 3-hydroxybutyryl-CoA epimerase: RGF97_03795.
* (3S)-3-Hydroxyadipyl-CoA => 3-Oxoadipyl-CoA. (3S)-3-Hydroxyadipyl-CoA + NAD+ <=> 3-Oxoadipyl-CoA + NADH + H+ (R06941, EC 1.1.1.35). Catalysed by 3-hydroxyacyl-CoA dehydrogenase / enoyl-CoA hydratase / 3-hydroxybutyryl-CoA epimerase: RGF97_03795.
